Menaquinone biosynthesis in Cohnella terricola

Class: Quinol/quinone metabolism. Proteins placed by automatic annotation (unreviewed entries).

Sub-pathway: menaquinol from 1,4-dihydroxy-2-naphthoate
Step 2 of 2: demethylmenaquinone methyltransferase (EC 2.1.1.163). Genes: menG (FPZ45_03055, A0A559JXE2)
  a 2-demethylmenaquinol + S-adenosyl-L-methionine = a menaquinol + S-adenosyl-L-homocysteine + H(+) [RHEA:42640]

Not placed at a step:
Member: futalosine hydrolase (EC 3.2.2.26). Genes: mqnB (FPZ45_03595, A0A559JSY8)
  futalosine + H2O = dehypoxanthine futalosine + hypoxanthine [RHEA:25904]
Member: aminodeoxyfutalosine synthase (EC 2.5.1.120). Genes: mqnE (FPZ45_15725, A0A559JFT8)
  3-[(1-carboxyvinyl)-oxy]benzoate + S-adenosyl-L-methionine + H2O = 6-amino-6-deoxyfutalosine + hydrogencarbonate + L-methionine + H(+) [RHEA:33075]
Member: cyclic dehypoxanthinyl futalosine synthase (EC 1.21.98.1). Genes: mqnC (FPZ45_16760, A0A559JEN0)
  dehypoxanthine futalosine + S-adenosyl-L-methionine = cyclic dehypoxanthinylfutalosinate + 5'-deoxyadenosine + L-methionine + H(+) [RHEA:33083]
Member: 5,8-dihydroxy-2-naphthoate synthase (EC 4.1.99.29). Genes: mqnD (FPZ45_03600, A0A559JTY6)
  cyclic dehypoxanthinylfutalosinate = 1,4-dihydroxy-6-naphthoate + dihydroxyacetone [RHEA:33087]
Member: chorismate dehydratase (EC 4.2.1.151). Genes: mqnA (FPZ45_03070, A0A559JXF9)
  chorismate = 3-[(1-carboxyvinyl)-oxy]benzoate + H2O [RHEA:40051]
